MapMan bin: Protein homeostasis > ubiquitin-proteasome system > ubiquitin-fold protein deconjugation > SUMO deconjugation > protease (SPF)
Species: Oryza sativa ssp. indica
Database: MapMan bin assignment (PLAZA 5.0)
Identifier: 19.2.3.2.2
Parent bin: Protein homeostasis > ubiquitin-proteasome system > ubiquitin-fold protein deconjugation > SUMO deconjugation

Genes assigned to this bin (1):
- OsR498G0509992300.01
